One subsystem of Pfreii (Penicillium-GEMs), a genome-scale metabolic model of Penicillium freii: 3 reactions and 3 genes.
The model file names no subsystems; reactions are grouped by the subsystem or pathway that their identifiers have in BiGG, VMH, KEGG or MetaCyc, so a group may be only a fragment of its pathway.

- 1-(beta-D ribofuranosyl)nicotinamide + H2O => D-ribofuranose + H+ (PROTON_CCO-CYTOSOL) + nicotinamide. nicotinamide-beta-riboside hydrolase, encoded by KUM64172.1.
- H+ (PROTON_CCO-CYTOSOL) + D-ribulose 1-phosphate + nicotinate => phosphate (Pi_CCO-CYTOSOL) + beta-D-ribosylnicotinate. no name RXN-8442, encoded by KUM56998.1.
- ATP (ATP_CCO-CYTOSOL) + beta-D-ribosylnicotinate => ADP (ADP_CCO-CYTOSOL) + beta-nicotinate D-ribonucleotide + H+ (PROTON_CCO-CYTOSOL). no name ENZRXN-19862, encoded by KUM61778.1.

Subsystem: pyridine nucleotide cycling (plants)